A KEGG organism pathway
Organism: Symbiopectobacterium purcellii (Prokaryotes > Bacteria > Enterobacteria > Symbiopectobacterium)
Derived from the reference map by orthology, which does not show that the pathway is active here.

Reactions:
4-Hydroxy-2-oxopentanoate => Acetaldehyde + Pyruvate. Acetaldehyde + Pyruvate <=> 4-Hydroxy-2-oxopentanoate (R00750, EC 4.1.3.39). Catalysed by 4-hydroxy 2-oxovalerate aldolase: dmpG (K6K13_20590).
Acetaldehyde <=> Acetyl-CoA. Acetaldehyde + CoA + NAD+ <=> Acetyl-CoA + NADH + H+ (R00228, EC 1.2.1.10). Catalysed by acetaldehyde dehydrogenase: K6K13_20585.
2-Hydroxymuconate <=> gamma-Oxalocrotonate (R03966, EC 5.3.2.6). Catalysed by 4-oxalocrotonate tautomerase: K6K13_00425.
3-Carboxy-cis,cis-muconate => 2-Carboxy-2,5-dihydro-5-oxofuran-2-acetate. 2-Carboxy-2,5-dihydro-5-oxofuran-2-acetate <=> 3-Carboxy-cis,cis-muconate (R03307, EC 5.5.1.2). Catalysed by 3-carboxy-cis,cis-muconate cycloisomerase: K6K13_06935.
Parapyruvate => Pyruvate. Parapyruvate <=> 2 Pyruvate (R00008, EC 4.1.3.17). Catalysed by 4-hydroxy-4-methyl-2-oxoglutarate aldolase: K6K13_20805, K6K13_01080, K6K13_01090.
3-Hydroxypimeloyl-CoA => 3-Oxopimeloyl-CoA. 3-Hydroxypimeloyl-CoA + NAD+ <=> 3-Oxopimeloyl-CoA + NADH + H+ (R05305, EC 1.1.1.35). Catalysed by 3-hydroxyacyl-CoA dehydrogenase / enoyl-CoA hydratase / 3-hydroxybutyryl-CoA epimerase / enoyl-CoA isomerase: fadB (K6K13_04795).
Crotonoyl-CoA => (S)-3-Hydroxybutanoyl-CoA. (S)-3-Hydroxybutanoyl-CoA <=> Crotonoyl-CoA + H2O (R03026, EC 4.2.1.17). Catalysed by 3-hydroxyacyl-CoA dehydrogenase / enoyl-CoA hydratase / 3-hydroxybutyryl-CoA epimerase / enoyl-CoA isomerase: fadB.
Acetoacetyl-CoA => Acetyl-CoA. 2 Acetyl-CoA <=> CoA + Acetoacetyl-CoA (R00238, EC 2.3.1.9). Catalysed by acetyl-CoA C-acetyltransferase: K6K13_16590, K6K13_06040.
4-Carboxy-4-hydroxy-2-oxoadipate <=> Oxaloacetate + Pyruvate (R00350, EC 4.1.3.17). Catalysed by 4-hydroxy-4-methyl-2-oxoglutarate aldolase: K6K13_20805, K6K13_01080, K6K13_01090.

Name of this pathway: Benzoate degradation - Symbiopectobacterium purcellii
KEGG pathway sym00362
Class: Metabolism > Xenobiotics biodegradation and metabolism
